Pathway: Nucleotide excision repair - Castellaniella sp. MT123
KEGG pathway cast03420
Organism: Castellaniella sp. MT123 (Prokaryotes > Bacteria > Betaproteobacteria > Castellaniella)
The steps and any description are KEGG's general ones. This genome's genes are matched to them by orthology.
Only part of this genome's gene assignments is listed here.
Class: Genetic Information Processing > Replication and repair

[Genes]
- polA (ABCV34_02195): DNA polymerase I [K02335; EC 2.7.7.7]
- uvrB (ABCV34_05110): excinuclease ABC subunit B [K03702]
